MapMan bin: Cell division > cell cycle organisation > chromatin condensation > condensin I/II complex > component CAP-C/SMC4
Species: Oryza sativa Japonica Group
Database: MapMan bin assignment (MapMan store resource 541)
Identifier: 13.2.2.1.1
Parent bin: Cell division > cell cycle organisation > chromatin condensation > condensin I/II complex

Genes assigned to this bin (1):
- LOC9267154 (structural maintenance of chromosomes protein 4)
